putrescine biosynthesis II

Organism: Zea mays CML333
Source: MaizeGDB_E2P2_CML333 E2P2 pathway table (computationally predicted pathway/genome database)

Reaction steps:
1. L-arginine + H+ => agmatine + CO2 (EC 4.1.1.19; ARGDECARBOX-RXN; location: periplasm (sensu Gram-negative Bacteria), cytosol)
   enzyme: arginine decarboxylase, encoded by Zm00026ab064530, Zm00026ab186870, Zm00026ab381170
2. H2O + agmatine => ammonium + N-carbamoylputrescine (EC 3.5.3.12; AGMATINE-DEIMINASE-RXN)
   enzyme: agmatine deiminase, encoded by Zm00026ab427410
3. 2 H+ + N-carbamoylputrescine + H2O => putrescine + CO2 + ammonium (EC 3.5.1.53; N-CARBAMOYLPUTRESCINE-AMIDASE-RXN)
   enzyme: N-carbamoylputrescine amidase, encoded by Zm00026ab245340

Genes (5): Zm00026ab064530, Zm00026ab186870, Zm00026ab381170, Zm00026ab427410, Zm00026ab245340

Identifier: PWY-43
Pathway class: Putrescine Biosynthesis
Part of: superpathway of polyamine biosynthesis II
Linked pathways: putrescine -> spermidine biosynthesis I
Evidence in the reference record: computational

Summary (from the reference record of this pathway):
General Information: The polyamines (the most common of which are putrescine, spermidine and spermine) are a group of positively charged organic polycations that are involved in many biological processes, including binding to nucleic acids, stabilizing membranes, and stimulating several enzymes. In plants, polyamines have been involved in senescence and morphogenesis [PMID 11537482]. Their specific molecular functions in vivo are however not yet fully understood. putrescine and spermidine are found in all life forms, and spermine is found mostly in eukaryotes. putrescine is formed from L-arginine by arginine decarboxylase (ADC) (this pathway or, putatively, via putrescine biosynthesis I). [Note: putrescine can also be formed directly from L-ornithine by ornithine decarboxylase (ODC; EC 4.1.1.7). However, it has been shown in the literature that Arabidopsis thaliana most likely lacks enzymes catalyzing reaction EC 4.1.1.17 [PMID 11576438] (but is present in other plant species).] There are two flavors of the ADC pathway. In both cases L-arginine is first converted to agmatine by a biosynthetic arginine decarboxylase. However, in enterobacteria and mycobacteria agmatine is converted directly to putrescine by the enzyme agmatinase (this pathway), while in higher plants, Pseudomonas spp., Aeromonas spp., and lactic bacteria, agmatine is first hydrolyzed by agmatine deiminase into N-carbamoylputrescine and ammonia, and putrescine is formed by removal of the ureido group from N-carbamoylputrescine by the enzyme N-carbamoylputrescine amidohydrolase (this pathway).
